A KEGG organism pathway
Organism: Clostridium diolis (Prokaryotes > Bacteria > Clostridia > Clostridium)
Genes are placed on KEGG's reference pathway by orthology. The organism may not use every step.

Reaction sequence 1
1) L-Glutamate => N-Acetyl-L-glutamate. Acetyl-CoA + L-Glutamate <=> CoA + N-Acetyl-L-glutamate (R00259, EC 2.3.1.1). Catalysed by glutamate N-acetyltransferase / amino-acid N-acetyltransferase: argJ (F3K33_23095); N-acetylglutamate synthase: F3K33_14785.
2) N-Acetyl-L-glutamate => N-Acetyl-L-glutamate 5-phosphate. ATP + N-Acetyl-L-glutamate <=> ADP + N-Acetyl-L-glutamate 5-phosphate (R02649, EC 2.7.2.8). Catalysed by acetylglutamate kinase: argB (F3K33_23100).
3) N-Acetyl-L-glutamate 5-phosphate => N-Acetyl-L-glutamate 5-semialdehyde. N-Acetyl-L-glutamate 5-semialdehyde + Orthophosphate + NADP+ <=> N-Acetyl-L-glutamate 5-phosphate + NADPH + H+ (R03443, EC 1.2.1.38). Catalysed by N-acetyl-gamma-glutamyl-phosphate reductase: F3K33_23090.
4) N-Acetyl-L-glutamate 5-semialdehyde => N-Acetylornithine. N-Acetylornithine + 2-Oxoglutarate <=> N-Acetyl-L-glutamate 5-semialdehyde + L-Glutamate (R02283, EC 2.6.1.11). Catalysed by acetylornithine/N-succinyldiaminopimelate aminotransferase: F3K33_23105.
5) N-Acetylornithine <=> L-Ornithine. N-Acetylornithine + L-Glutamate <=> L-Ornithine + N-Acetyl-L-glutamate (R02282, EC 2.3.1.35). Catalysed by glutamate N-acetyltransferase / amino-acid N-acetyltransferase: argJ.

Reaction sequence 2
1) Carbamoyl phosphate + L-Ornithine => L-Citrulline. Carbamoyl phosphate + L-Ornithine <=> Orthophosphate + L-Citrulline (R01398, EC 2.1.3.3). Catalysed by ornithine carbamoyltransferase: argF (F3K33_12505), argF (F3K33_23110).
2) L-Citrulline + L-Aspartate => N-(L-Arginino)succinate. ATP + L-Citrulline + L-Aspartate <=> AMP + Diphosphate + N-(L-Arginino)succinate (R01954, EC 6.3.4.5). Catalysed by argininosuccinate synthase: F3K33_23080.
3) N-(L-Arginino)succinate => L-Arginine + Fumarate. N-(L-Arginino)succinate <=> Fumarate + L-Arginine (R01086, EC 4.3.2.1). Catalysed by argininosuccinate lyase: argH (F3K33_23085).

Reaction sequence 3 (genes listed for only part of it)
1) Ammonia => L-Glutamine. ATP + L-Glutamate + Ammonia <=> ADP + Orthophosphate + L-Glutamine (R00253, EC 6.3.1.2). Catalysed by glutamine synthetase: F3K33_02575, glnA (F3K33_21520).
2) L-Glutamine => Carbamoyl phosphate. 2 ATP + L-Glutamine + HCO3- + H2O <=> 2 ADP + Orthophosphate + L-Glutamate + Carbamoyl phosphate (R00575, EC 6.3.5.5). Catalysed by carbamoyl-phosphate synthase large subunit: carB (F3K33_00195); carbamoyl-phosphate synthase small subunit: carA (F3K33_00190).
3) Carbamoyl phosphate => L-Citrulline. Reaction R01398 (argF), as in step 1 of reaction sequence 2.
4) L-Citrulline => N-(L-Arginino)succinate. Reaction R01954 (F3K33_23080), as in step 2 of reaction sequence 2.
5) N-(L-Arginino)succinate => L-Arginine. Reaction R01086 (argH), as in step 3 of reaction sequence 2.
6) L-Arginine => CO2 + Ammonia. Reaction R13308. No gene is listed for this step.

Further reactions
Ammonia <=> Carbamoyl phosphate. ATP + Ammonia + HCO3- <=> ADP + Carbamoyl phosphate + H2O (R00150, EC 2.7.2.2). Catalysed by carbamate kinase: arcC (F3K33_09820).
L-Glutamine => Ammonia. L-Glutamine + H2O <=> L-Glutamate + Ammonia (R00256, EC 6.3.5.5). Catalysed by carbamoyl-phosphate synthase large subunit: carB; carbamoyl-phosphate synthase small subunit: carA.
2-Oxoglutarate => L-Glutamate. L-Aspartate + 2-Oxoglutarate <=> Oxaloacetate + L-Glutamate (R00355, EC 2.6.1.1). Catalysed by aspartate aminotransferase: F3K33_11490, F3K33_22075; aspartate aminotransferase: F3K33_24465.

This pathway is Arginine biosynthesis - Clostridium diolis.
KEGG pathway cdy00220
Class: Metabolism > Amino acid metabolism

Modules complete in this genome
Ornithine biosynthesis, glutamate => ornithine (M00028)
Arginine biosynthesis, ornithine => arginine (M00844)
